# D-Amino acid metabolism - Nostoc sp. CENA543
KEGG pathway noe00470
Organism: Nostoc sp. CENA543 (Prokaryotes > Bacteria > Cyanobacteriota > Nostoc)
Genes are placed on KEGG's reference pathway by orthology. The organism may not use every step.
Class: Metabolism > Metabolism of other amino acids

## Reactions
* L-Alanine <=> D-Alanine (R00401, EC 5.1.1.1). Catalysed by alanine racemase: CLI64_28295.
* D-Alanine => D-Alanyl-D-alanine. ATP + 2 D-Alanine <=> ADP + Orthophosphate + D-Alanyl-D-alanine (R01150, EC 6.3.2.4). Catalysed by D-alanine-D-alanine ligase: CLI64_06165.
* L-Aspartate <=> D-Aspartate (R00491, EC 5.1.1.13). Catalysed by aspartate racemase: CLI64_00900.
* D-Glutamine => D-Glutamate. D-Glutamine + H2O <=> D-Glutamate + Ammonia (R01579, EC 3.5.1.2). Catalysed by glutaminase: glsA (CLI64_09645), CLI64_01910; phosphoribosylformylglycinamidine synthase subunit PurQ / glutaminase: CLI64_13820.
* D-Glutamate => UDP-N-acetylmuramoyl-L-alanyl-D-glutamate. ATP + UDP-N-acetylmuramoyl-L-alanine + D-Glutamate <=> ADP + Orthophosphate + UDP-N-acetylmuramoyl-L-alanyl-D-glutamate (R02783, EC 6.3.2.9). Catalysed by UDP-N-acetylmuramoylalanine--D-glutamate ligase: CLI64_12025.
* D-Glutamate => N-Acetyl-D-glutamate. D-Glutamate + Acetyl-CoA <=> N-Acetyl-D-glutamate + CoA (R13096, EC 2.3.1.-). Catalysed by D-glutamate N-acetyltransferase: CLI64_06800.
* N-Acetyl-D-glutamate <=> N-Acetyl-L-glutamate (R13097, EC 5.1.1.25). Catalysed by L-Ala-D/L-Glu epimerase / N-acetyl-D-glutamate racemase: CLI64_06805.
* L-Glutamate <=> D-Glutamate (R00260, EC 5.1.1.3). Catalysed by glutamate racemase: CLI64_12925.
* LL-2,6-Diaminoheptanedioate <=> meso-2,6-Diaminoheptanedioate (R02735, EC 5.1.1.7). Catalysed by diaminopimelate epimerase: CLI64_04525, CLI64_06330.
* meso-2,6-Diaminoheptanedioate => L-Lysine. meso-2,6-Diaminoheptanedioate <=> L-Lysine + CO2 (R00451, EC 4.1.1.20). Catalysed by diaminopimelate decarboxylase: lysA (CLI64_22595).
